Organism: Glycine max
Source: MapMan bin assignment (PLAZA 5.0)

Regulatory factor (2):
- G (protein STAY-GREEN)
- LOC100818224 (uncharacterized LOC100818224)

MapMan bin: Coenzyme metabolism > chlorophyll metabolism > chlorophyll homeostasis
Identifier: 7.13.3
Parent bin: Coenzyme metabolism > chlorophyll metabolism
Child terms with annotated genes: Coenzyme metabolism > chlorophyll metabolism > chlorophyll homeostasis > regulatory factor (BCM) (2)
